MapMan bin: Protein biosynthesis > ribosome biogenesis > large ribosomal subunit (LSU) > LSU processome > pre-60S ribosomal subunit nuclear export > NOC export complexes
Species: Erigeron canadensis
Database: MapMan bin assignment (PLAZA 5.0)
Identifier: 17.1.2.2.2.1
Parent bin: Protein biosynthesis > ribosome biogenesis > large ribosomal subunit (LSU) > LSU processome > pre-60S ribosomal subunit nuclear export
Child terms with annotated genes: Protein biosynthesis > ribosome biogenesis > large ribosomal subunit (LSU) > LSU processome > pre-60S ribosomal subunit nuclear export > NOC export complexes > component NOC1/SWA2 (2); Protein biosynthesis > ribosome biogenesis > large ribosomal subunit (LSU) > LSU processome > pre-60S ribosomal subunit nuclear export > NOC export complexes > component NOC2 (2); Protein biosynthesis > ribosome biogenesis > large ribosomal subunit (LSU) > LSU processome > pre-60S ribosomal subunit nuclear export > NOC export complexes > component NOC3 (2)

Protein biosynthesis > ribosome biogenesis > large ribosomal subunit (LSU) > LSU processome > pre-60S ribosomal subunit nuclear export > NOC export complexes > component NOC1/SWA2 (2):
- ECA234G3781
- ECA234G0903

Protein biosynthesis > ribosome biogenesis > large ribosomal subunit (LSU) > LSU processome > pre-60S ribosomal subunit nuclear export > NOC export complexes > component NOC2 (2):
ECA233G6155, ECA234G4551

Protein biosynthesis > ribosome biogenesis > large ribosomal subunit (LSU) > LSU processome > pre-60S ribosomal subunit nuclear export > NOC export complexes > component NOC3 (2):
- ECA232G3953
- ECA236G4689
